Organism: Oryza meridionalis
Source: PlantRegMap
Method: promoter scan with the factor's binding motif, no further support

Genes with the motif in their promoter (207):
OMERI12G10570 OMERI11G06970 OMERI04G08650 OMERI11G01830 OMERI02G22430 OMERI11G16490 NCRNA_1706 OMERI04G08150 OMERI02G11030 OMERI07G20630 OMERI06G19450 OMERI02G21440 OMERI05G03020 OMERI06G17060 OMERI06G02250 OMERI04G20840 OMERI03G14540 OMERI02G06480 OMERI02G01260 OMERI07G10780 OMERI09G10620 OMERI06G13740 OMERI07G01940 OMERI01G06670 OMERI01G13370
OMERI01G33410 OMERI04G05600 OMERI09G14890 OMERI10G00350 OMERI01G27060 OMERI02G06000 TRNA_341 OMERI04G02320 NCRNA_739 OMERI08G07010 OMERI02G30710 OMERI03G27040 OMERI08G07100 OMERI03G17240 OMERI12G02080 OMERI01G14440 OMERI06G21820 TRNA_203 OMERI03G17350 OMERI05G20710 COQ3 OMERI06G05140 OMERI06G14800 OMERI03G25150 OMERI03G00260
OMERI06G05150 OMERI06G20220 OMERI10G05490 OMERI02G11810 OMERI12G14440 OMERI07G09440 OMERI05G06600 OMERI02G18000 OMERI03G36460 OMERI01G16340 OMERI11G17360 OMERI01G28920 OMERI05G17030 NCRNA_1941 OMERI03G27030 NCRNA_1950 NCRNA_914 OMERI03G00460 OMERI10G09720 OMERI04G03780 OMERI06G08050 OMERI01G34670 NCRNA_1309 OMERI03G12460 OMERI07G12520
OMERI03G00410 OMERI01G33170 OMERI01G18040 NCRNA_959 OMERI04G02920 OMERI11G18270 OMERI03G00390 OMERI02G09610 OMERI01G27390 OMERI07G17690 TRNA_447 OMERI03G11010 OMERI03G35890 EFTS OMERI08G00280 OMERI02G00870 OMERI04G03940 OMERI06G27390 OMERI01G17670 OMERI10G00130 OMERI02G16890 OMERI10G13830 OMERI11G16220 OMERI06G22450 OMERI01G42370
OMERI03G17230 OMERI09G05450 NCRNA_1246 OMERI12G05390 OMERI03G32280 OMERI05G07670 OMERI02G14860 OMERI05G21240 OMERI11G03870 OMERI02G33560 OMERI05G20560 OMERI09G05950 OMERI02G15320 OMERI09G04860 OMERI12G03770 OMERI06G19650 OMERI01G19120 OMERI09G12470 OMERI05G10580 NCRNA_6740 OMERI02G10850 OMERI12G10560 OMERI03G36720 OMERI11G16880 TRNA_376
OMERI05G05050 OMERI07G06770 OMERI01G39050 OMERI09G10610 OMERI05G01400 OMERI05G14190 OMERI11G13080 OMERI06G00890 NCRNA_431 OMERI12G14460 OMERI12G10120 OMERI01G19260 OMERI02G11560 OMERI02G12190 OMERI06G04590 OMERI01G01510 OMERI07G01270 OMERI09G12820 OMERI03G28380 OMERI11G03980 OMERI12G12160 OMERI03G13840 OMERI10G02450 OMERI07G08960 OMERI07G07890
OMERI10G02150 OMERI01G22610 OMERI03G16840 OMERI04G12770 OMERI06G07520 OMERI01G40500 OMERI03G11500 OMERI02G26320 OMERI01G37940 OMERI07G10880 OMERI04G26060 OMERI07G19880 OMERI04G00160 OMERI05G07110 OMERI07G12020 OMERI02G06570 OMERI01G08110 NCRNA_670 OMERI03G21190 OMERI03G30500 OMERI12G11240 OMERI01G02810 OMERI01G04030 OMERI03G01200 OMERI12G06970
OMERI04G21870 OMERI07G07590 OMERI05G07030 OMERI05G03010 OMERI03G28770 OMERI09G07680 OMERI01G39390 OMERI03G07560 NCRNA_350 OMERI02G06890 OMERI06G12930 OMERI10G00560 NCRNA_6699 OMERI01G13700 OMERI11G05510 OMERI11G13550 OMERI09G12840 TRNA_91 OMERI09G04730 OMERI01G04040 OMERI07G07800 OMERI08G12780 OMERI07G02330 OMERI04G25000 OMERI04G18630
OMERI06G26730 OMERI02G34490 OMERI10G13140 OMERI04G00860 OMERI05G02660 OMERI02G16410 OMERI06G26740

Regulon: OMERI01G10960 targets
